Aminoacyl-tRNA biosynthesis - Peptoniphilus harei
KEGG pathway phar00970
Organism: Peptoniphilus harei (Prokaryotes > Bacteria > other Bacillota > Peptoniphilus)
Derived from the reference map by orthology, which does not show that the pathway is active here.
Class: Genetic Information Processing > Translation

## Reactions
L-Tyrosine => L-Tyrosyl-tRNA(Tyr). ATP + L-Tyrosine + tRNA(Tyr) <=> AMP + Diphosphate + L-Tyrosyl-tRNA(Tyr) (R02918, EC 6.1.1.1). Catalysed by tyrosyl-tRNA synthetase: tyrS (NCTC13077_00120).
L-Alanine => L-Alanyl-tRNA. ATP + L-Alanine + tRNA(Ala) <=> AMP + Diphosphate + L-Alanyl-tRNA (R03038, EC 6.1.1.7). Catalysed by alanyl-tRNA synthetase: alaS (NCTC13077_01154).
L-Arginine => L-Arginyl-tRNA(Arg). ATP + L-Arginine + tRNA(Arg) <=> AMP + Diphosphate + L-Arginyl-tRNA(Arg) (R03646, EC 6.1.1.19). Catalysed by arginyl-tRNA synthetase: argS (NCTC13077_01104).
L-Asparagine => L-Asparaginyl-tRNA(Asn). ATP + L-Asparagine + tRNA(Asn) <=> AMP + Diphosphate + L-Asparaginyl-tRNA(Asn) (R03648, EC 6.1.1.22). Catalysed by asparaginyl-tRNA synthetase: asnS (NCTC13077_00754).
L-Asparaginyl-tRNA(Asn) => L-Aspartyl-tRNA(Asn). L-Asparaginyl-tRNA(Asn) + L-Glutamate + Orthophosphate + ADP <=> L-Aspartyl-tRNA(Asn) + L-Glutamine + ATP + H2O (R04212, EC 6.3.5.6). Catalysed by aspartyl-tRNA(Asn)/glutamyl-tRNA(Gln) amidotransferase subunit A: gatA (NCTC13077_00892); aspartyl-tRNA(Asn)/glutamyl-tRNA(Gln) amidotransferase subunit B: gatB (NCTC13077_00891); aspartyl-tRNA(Asn)/glutamyl-tRNA(Gln) amidotransferase subunit C: gatC (NCTC13077_00893).
L-Cysteine => L-Cysteinyl-tRNA(Cys). ATP + L-Cysteine + tRNA(Cys) <=> AMP + Diphosphate + L-Cysteinyl-tRNA(Cys) (R03650, EC 6.1.1.16). Catalysed by cysteinyl-tRNA synthetase: cysS (NCTC13077_00316).
L-Glutamate => L-Glutamyl-tRNA(Gln). ATP + L-Glutamate + tRNA(Gln) <=> AMP + Diphosphate + L-Glutamyl-tRNA(Gln) (R03651, EC 6.1.1.24). Catalysed by nondiscriminating glutamyl-tRNA synthetase: gltX (NCTC13077_00480).
Glutaminyl-tRNA => L-Glutamyl-tRNA(Gln). Glutaminyl-tRNA + L-Glutamate + Orthophosphate + ADP <=> L-Glutamyl-tRNA(Gln) + L-Glutamine + ATP + H2O (R03905, EC 6.3.5.7). Catalysed by aspartyl-tRNA(Asn)/glutamyl-tRNA(Gln) amidotransferase subunit A: gatA; aspartyl-tRNA(Asn)/glutamyl-tRNA(Gln) amidotransferase subunit B: gatB; aspartyl-tRNA(Asn)/glutamyl-tRNA(Gln) amidotransferase subunit C: gatC.
Glycine => Glycyl-tRNA(Gly). ATP + Glycine + tRNA(Gly) <=> AMP + Diphosphate + Glycyl-tRNA(Gly) (R03654, EC 6.1.1.14). Catalysed by glycyl-tRNA synthetase alpha chain: glyQ (NCTC13077_00951); glycyl-tRNA synthetase beta chain: glyS (NCTC13077_00950).
L-Histidine => L-Histidyl-tRNA(His). ATP + L-Histidine + tRNA(His) <=> AMP + Diphosphate + L-Histidyl-tRNA(His) (R03655, EC 6.1.1.21). Catalysed by histidyl-tRNA synthetase: hisS (NCTC13077_00188).
L-Isoleucine => L-Isoleucyl-tRNA(Ile). ATP + L-Isoleucine + tRNA(Ile) <=> AMP + Diphosphate + L-Isoleucyl-tRNA(Ile) (R03656, EC 6.1.1.5). Catalysed by isoleucyl-tRNA synthetase: ileS (NCTC13077_00676).
L-Leucine => L-Leucyl-tRNA. ATP + L-Leucine + tRNA(Leu) <=> AMP + Diphosphate + L-Leucyl-tRNA (R03657, EC 6.1.1.4). Catalysed by leucyl-tRNA synthetase: leuS (NCTC13077_00755).
L-Lysine => L-Lysyl-tRNA. ATP + L-Lysine + tRNA(Lys) <=> AMP + Diphosphate + L-Lysyl-tRNA (R03658, EC 6.1.1.6). Catalysed by lysyl-tRNA synthetase, class II: lysS (NCTC13077_00504).
L-Methionine => L-Methionyl-tRNA. ATP + L-Methionine + tRNA(Met) <=> AMP + Diphosphate + L-Methionyl-tRNA (R03659, EC 6.1.1.10). Catalysed by methionyl-tRNA synthetase: metG (NCTC13077_00164).
L-Methionyl-tRNA + 10-Formyltetrahydrofolate <=> Tetrahydrofolate + N-Formylmethionyl-tRNA (R03940, EC 2.1.2.9). Catalysed by methionyl-tRNA formyltransferase: fmt (NCTC13077_00762).
L-Phenylalanine => L-Phenylalanyl-tRNA(Phe). ATP + L-Phenylalanine + tRNA(Phe) <=> AMP + Diphosphate + L-Phenylalanyl-tRNA(Phe) (R03660, EC 6.1.1.20). Catalysed by phenylalanyl-tRNA synthetase alpha chain: pheS (NCTC13077_01109); phenylalanyl-tRNA synthetase beta chain: pheT (NCTC13077_01108).
L-Proline => L-Prolyl-tRNA(Pro). ATP + L-Proline + tRNA(Pro) <=> AMP + Diphosphate + L-Prolyl-tRNA(Pro) (R03661, EC 6.1.1.15). Catalysed by prolyl-tRNA synthetase: proS (NCTC13077_01522).
L-Serine => L-Seryl-tRNA(Ser). ATP + L-Serine + tRNA(Ser) <=> AMP + Diphosphate + L-Seryl-tRNA(Ser) (R03662, EC 6.1.1.11). Catalysed by seryl-tRNA synthetase: serS (NCTC13077_00467).
L-Threonine => L-Threonyl-tRNA(Thr). ATP + L-Threonine + tRNA(Thr) <=> AMP + Diphosphate + L-Threonyl-tRNA(Thr) (R03663, EC 6.1.1.3). Catalysed by threonyl-tRNA synthetase: thrS (NCTC13077_01131).
L-Tryptophan => L-Tryptophanyl-tRNA(Trp). ATP + L-Tryptophan + tRNA(Trp) <=> AMP + Diphosphate + L-Tryptophanyl-tRNA(Trp) (R03664, EC 6.1.1.2). Catalysed by tryptophanyl-tRNA synthetase: trpS (NCTC13077_01280).
L-Valine => L-Valyl-tRNA(Val). ATP + L-Valine + tRNA(Val) <=> AMP + Diphosphate + L-Valyl-tRNA(Val) (R03665, EC 6.1.1.9). Catalysed by valyl-tRNA synthetase: valS (NCTC13077_01278).
L-Aspartate => L-Aspartyl-tRNA(Asp). tRNA(Asp) + L-Aspartate + ATP <=> L-Aspartyl-tRNA(Asp) + Diphosphate + AMP (R05577, EC 6.1.1.12). Catalysed by aspartyl-tRNA synthetase: aspS (NCTC13077_00734).
L-Glutamate => L-Glutamyl-tRNA(Glu). tRNA(Glu) + L-Glutamate + ATP <=> L-Glutamyl-tRNA(Glu) + Diphosphate + AMP (R05578, EC 6.1.1.24). Catalysed by nondiscriminating glutamyl-tRNA synthetase: gltX.
L-Serine => L-Seryl-tRNA(Sec). ATP + L-Serine + tRNA(Sec) <=> AMP + Diphosphate + L-Seryl-tRNA(Sec) (R08218, EC 6.1.1.11). Catalysed by seryl-tRNA synthetase: serS.

## Other genes on the map
NCTC13077_00254: tRNA-Ala [K14218]
NCTC13077_01098: tRNA-Ala [K14218]
NCTC13077_00422: tRNA-Arg [K14219]
NCTC13077_01086: tRNA-Arg [K14219]
NCTC13077_01645: tRNA-Arg [K14219]
NCTC13077_00412: tRNA-Asn [K14220]
NCTC13077_01095: tRNA-Asn [K14220]
NCTC13077_00418: tRNA-Asp [K14221]
NCTC13077_01090: tRNA-Asp [K14221]
NCTC13077_01243: tRNA-Cys [K14222]
NCTC13077_00423: tRNA-Gln [K14223]
NCTC13077_00416: tRNA-Glu [K14224]
NCTC13077_01092: tRNA-Glu [K14224]
NCTC13077_00421: tRNA-Gly [K14225]
NCTC13077_01087: tRNA-Gly [K14225]
NCTC13077_00655: tRNA-His [K14226]
NCTC13077_00409: tRNA-Ile [K14227]
NCTC13077_00413: tRNA-Leu [K14228]
NCTC13077_00656: tRNA-Leu [K14228]
NCTC13077_01085: tRNA-Leu [K14228]
NCTC13077_01094: tRNA-Leu [K14228]
NCTC13077_01269: tRNA-Leu [K14228]
NCTC13077_00424: tRNA-Lys [K14229]
NCTC13077_00426: tRNA-Lys [K14229]
NCTC13077_01291: tRNA-Lys [K14229]
NCTC13077_00414: tRNA-Met [K14230]
NCTC13077_00415: tRNA-Met [K14230]
NCTC13077_00549: tRNA-Met [K14230]
NCTC13077_01093: tRNA-Met [K14230]
NCTC13077_00548: tRNA-Phe [K14231]
NCTC13077_00087: tRNA-Pro [K14232]
NCTC13077_00357: tRNA-Ser [K14233]
NCTC13077_00425: tRNA-Ser [K14233]
NCTC13077_00550: tRNA-Ser [K14233]
NCTC13077_00419: tRNA-Thr [K14234]
NCTC13077_01089: tRNA-Thr [K14234]
NCTC13077_01110: tRNA-Trp [K14235]
NCTC13077_00420: tRNA-Tyr [K14236]
NCTC13077_01088: tRNA-Tyr [K14236]
NCTC13077_00417: tRNA-Val [K14237]
NCTC13077_01091: tRNA-Val [K14237]
